UMP biosynthesis via salvage pathway in Edolisoma coerulescens

Class: Pyrimidine metabolism. Proteins placed by automatic annotation (unreviewed entries).

Sub-pathway: UMP from uridine
Step 1 of 1: uridine/cytidine kinase (EC 2.7.1.48). Genes: Uck2 (EDOCOE_R07906, A0A7K9NFW9), Uckl1_1 (EDOCOE_R06922, A0A7K9NTK1)
  uridine + ATP = UMP + ADP + H(+) [RHEA:16825]
  cytidine + ATP = CMP + ADP + H(+) [RHEA:24674]
Step 1 of 1: uridine/cytidine kinase (EC 2.7.1.48). Genes: Uck1 (EDOCOE_R02294, A0A7K9NQ43), Uckl1_0 (EDOCOE_R09255, A0A7K9NQ48)
  cytidine + ATP = CMP + ADP + H(+) [RHEA:24674]
  uridine + ATP = UMP + ADP + H(+) [RHEA:16825]

Sub-pathway: uracil from uridine (phosphorylase route)
Step 1 of 1: uridine phosphorylase (EC 2.4.2.3); pyrimidine-nucleoside phosphorylase (EC 2.4.2.2). Genes: Upp1 (EDOCOE_R04038, A0A7K9N1M7), Upp2 (EDOCOE_R14308, A0A7K9NW80)
  uridine + phosphate = alpha-D-ribose 1-phosphate + uracil [RHEA:24388]
